Path2Models BMID000000141475: Methane metabolism
Organism: Rhizobium leguminosarum bv. viciae (strain 3841)
31 reactions and 57 genes.
The model assigns no subsystems; reactions are grouped by the KEGG pathway of their KEGG reaction, so a group may be only a fragment of its pathway. Arrows are two-way because the pipeline did not curate directions.

1. D-fructose-1,6-bisphosphate D-glyceraldehyde-3-phosphate-lyase (glycerone-phosphate-forming) (MNXR2184_i), EC 4.1.2.13
   D-fructofuranose 1,6-bisphosphate(4-) <-> D-glyceraldehyde 3-phosphate + glycerone phosphate  (intracellular)
   Genes: RL_RS20705 or RL_RS33070 or fba
   KEGG R01068, R01070

2. ATP:glycerone phosphotransferase (MNXR1537_i), EC 2.7.1.29
   H(+) + ADP + glycerone phosphate <-> ATP + glycerone  (intracellular)
   Genes: RL_RS09095 or dhaL or RL_RS37400 or dhaL or RL_RS15005 or dhaL or dhaK or dhaL or RL_RS34850
   KEGG R01011

3. Acetate:CoA ligase (AMP-forming) (MNXR453_i), EC 6.2.1.1
   diphosphate(3-) + AMP + acetyl-CoA(4-) <-> CoA + acetate + ATP  (intracellular)
   Genes: RL_RS22180 or acs or acs or RL_RS29290 or acs
   KEGG R00235

4. ATP:acetate phosphotransferase (MNXR390_i), EC 2.7.2.1, 2.7.2.15
   acetyl phosphate(2-) + ADP <-> acetate + ATP  (intracellular)
   Genes: RL_RS09830 or RL_RS20135
   KEGG R00315

5. 3-Phosphoserine:2-oxoglutarate aminotransferase (MNXR32268_i), EC 2.6.1.52
   2-oxoglutarate + O-phospho-L-serine <-> 3-phospho-hydroxypyruvate + L-glutamate  (intracellular)
   Genes: RL_RS20435
   KEGG R04173

6. 3-Phospho-D-glycerate:NAD+ 2-oxidoreductase (MNXR4184_i), EC 1.1.1.95
   H(+) + NADH(2-) + 3-phospho-hydroxypyruvate <-> 3-phospho-D-glycerate + NAD(+)  (intracellular)
   Genes: serA or RL_RS29355 or RL_RS35850
   KEGG R01513

7. 2-Phospho-D-glycerate 2,3-phosphomutase (MNXR4195_i), EC 5.4.2.1, 5.4.2.4
   3-phospho-D-glycerate <-> 2-phospho-D-glycerate  (intracellular)
   Genes: RL_RS00945 or RL_RS04970 or RL_RS05250 or RL_RS13755 or RL_RS15485
   KEGG R01518

8. 2-phospho-D-glycerate hydro-lyase (phosphoenolpyruvate-forming) (MNXR1898_i), EC 4.2.1.11
   H2O + phosphoenolpyruvate <-> 2-phospho-D-glycerate  (intracellular)
   Genes: eno
   KEGG R00658

9. (S)-malate:NAD+ oxidoreductase (MNXR3464_i), EC 1.1.1.299, 1.1.1.37, 1.1.1.38
   H(+) + NADH(2-) + oxaloacetate <-> NAD(+) + (S)-malate  (intracellular)
   Genes: mdh
   KEGG R00342

10. D-Glycerate:NAD+ 2-oxidoreductase (MNXR2769_i), EC 1.1.1.26, 1.1.1.29, 1.1.1.79, 1.1.1.81
   H(+) + NADH(2-) + 3-hydroxypyruvate <-> D-glycerate + NAD(+)  (intracellular)
   Genes: RL_RS00995 or RL_RS05170 or RL_RS10420 or RL_RS36075 or RL_RS00780 or RL_RS30575
   KEGG R01388

11. (R)-2-hydroxyacid:NAD+ oxidoreductase (MNXR4857_i), EC 1.1.1.-, 1.1.1.272, 1.1.1.337
   H(+) + NADH(2-) + 3-sulfonatopyruvate(2-) <-> (R)-3-sulfolactate + NAD(+)  (intracellular)
   Genes: RL_RS35920
   KEGG R07136

12. Formaldehyde:NAD+ oxidoreductase (MNXR651_i), EC 1.2.1.22, 1.2.1.24, 1.2.1.3, 1.2.1.32, 1.2.1.46, 1.5.1.12
   H2O + formaldehyde + NAD(+) <-> 2 H(+) + NADH(2-) + formate  (intracellular)
   Genes: fdhA
   KEGG R00604

13. Formate:NAD+ oxidoreductase (MNXR2200_i), EC 1.2.1.2
   formate + NAD(+) <-> NADH(2-) + CO(2)  (intracellular)
   Genes: RL_RS22640 or fdhF or RL_RS22655 or RL_RS22660
   KEGG R00519

14. carbon-monoxide,water:ferredoxin oxidoreductase (MNXR8397_i), EC 1.2.7.4
   CO(2) + reduced ferredoxin <-> oxidized ferredoxin + H2O + carbon monoxide(1+)  (intracellular)
   Genes: RL_RS25280 or RL_RS25285
   KEGG R07157

15. carbon monoxide dehydrogenase/acetyl-CoA synthase (CODH/ACS) (MNXR18594_i), EC 1.2.7.4, 1.2.99.2, 2.1.1.245, 2.3.1.-, 2.3.1.169
   H(+) + acetyl-CoA(4-) + 5,6,7,8-tetrahydromethanopterin(3-) <-> CoA + 5-methyl-5,6,7,8-tetrahydromethanopterin + carbon monoxide(1+)  (intracellular)
   Genes: RL_RS25280 or RL_RS25285
   KEGG R09096

16. pyruvate:ferredoxin 2-oxidoreductase (CoA-acetylating) (MNXR56605_i), EC 1.2.7.-, 1.2.7.1
   H(+) + CO(2) + reduced ferredoxin + acetyl-CoA(4-) <-> CoA + oxidized ferredoxin + pyruvate  (intracellular)
   Genes: pdhA or RL_RS11610 or RL_RS11615 or lpdA or lpdA or lpdA or RL_RS25555
   KEGG R01196

17. ATP:pyruvate,water phosphotransferase (MNXR4414_i), EC 2.7.9.2
   H2O + pyruvate + ATP <-> 2 H(+) + AMP + phosphoenolpyruvate + phosphate  (intracellular)
   Genes: pyk
   KEGG R00199

18. phosphate:oxaloacetate carboxy-lyase (adding phosphate;phosphoenolpyruvate-forming) (MNXR4381_i), EC 4.1.1.31
   H(+) + oxaloacetate + phosphate <-> CO(2) + H2O + phosphoenolpyruvate  (intracellular)
   Genes: RL_RS00185
   KEGG R00345

19. formate:NADP+ oxidoreductase (MNXR6148_i), EC 1.2.1.2, 1.2.1.43
   formate + NADP(+) <-> CO(2) + NADPH  (intracellular)
   Genes: RL_RS22640 or fdhF or RL_RS22655 or RL_RS22660
   KEGG R00134

20. S-(hydroxymethyl)glutathione dehydrogenase (MNXR2062_i), EC 1.-.-.-, 1.1.1.284
   H(+) + NADH(2-) + S-formylglutathionate(1-) <-> S-(hydroxymethyl)glutathione(1-) + NAD(+)  (intracellular)
   Genes: RL_RS35520
   KEGG R06983

21. S-(hydroxymethyl)glutathione synthase (MNXR2064_i), EC 4.4.1.22
   formaldehyde + glutathione <-> S-(hydroxymethyl)glutathione(1-)  (intracellular)
   Genes: gfa
   KEGG R06982

22. methanol:NAD+ oxidoreductase (MNXR640_i), EC 1.1.1.244
   H(+) + NADH(2-) + formaldehyde <-> methanol + NAD(+)  (intracellular)
   Genes: katE or katG
   KEGG R00605

23. Methanol:oxygen oxidereductase (MNXR10335_i), EC 1.1.3.13
   hydrogen peroxide + formaldehyde <-> methanol + dioxygen  (intracellular)
   Genes: katE or katG
   KEGG R00608

24. methanol:ferricytochrome-c oxidoreductase (MNXR14745_i), EC 1.1.2.7
   2 H(+) + 2 ferrocytochrome c + formaldehyde <-> methanol + 2 ferricytochrome c  (intracellular)
   Genes: katE or katG
   KEGG R01146

25. N,N,N-trimethylamine,NADPH:oxygen oxidoreductase (N-oxide-forming) (MNXR12687_i), EC 1.14.13.148, 1.14.13.8
   H2O + trimethylamine N-oxide + NADP(+) <-> trimethylamine + dioxygen + NADPH  (intracellular)
   Genes: RL_RS32525
   KEGG R05623

26. NADH:trimethylamine-N-oxide oxidoreductase (MNXR59372_i), EC 1.6.6.9
   H2O + trimethylamine + FAD <-> H(+) + FADH2 + trimethylamine N-oxide  (intracellular)
   Genes: RL_RS32525
   KEGG R02560

27. S-Formylglutathione hydrolase (MNXR4826_i), EC 3.1.2.12
   H2O + S-formylglutathionate(1-) <-> H(+) + formate + glutathione  (intracellular)
   Genes: fghA
   KEGG R00527

28. O-phospho-L-serine phosphohydrolase (MNXR4486_i), EC 3.1.3.2, 3.1.3.26, 3.1.3.3, 3.1.3.8
   H2O + O-phospho-L-serine <-> L-serine + phosphate  (intracellular)
   Genes: serB
   KEGG R00582

29. 5,10-Methylenetetrahydrofolate:glycine hydroxymethyltransferase (MNXR2619_i), EC 2.1.2.1
   (6R)-5,10-methylenetetrahydrofolate + H2O + glycine <-> L-serine + (6S)-5,6,7,8-tetrahydrofolate  (intracellular)
   Genes: glyA or gcvT or RL_RS32485 or RL_RS32545
   KEGG R00945

30. 5,10-methylenetetrahydromethanopterin:glycine hydroxymethyltransferase (MNXR18595_i), EC 2.1.2.-, 2.1.2.1
   H2O + glycine + 5,10-methylenetetrahydromethanopterin(3-) <-> L-serine + 5,6,7,8-tetrahydromethanopterin(3-)  (intracellular)
   Genes: glyA
   KEGG R09099

31. L-Serine:glyoxylate aminotransferase (MNXR5465_i), EC 2.6.1.45
   L-serine + glyoxylate <-> glycine + 3-hydroxypyruvate  (intracellular)
   Genes: glyA
   KEGG R00588

Genes: RL_RS20705, RL_RS33070, fba, eno, RL_RS00945, RL_RS04970, RL_RS05250, RL_RS13755, RL_RS15485, RL_RS22180, acs, RL_RS29290, mdh, serA, RL_RS29355, RL_RS35850, RL_RS20435, serB, glyA, gcvT, RL_RS32485, RL_RS32545, RL_RS00995, RL_RS05170, RL_RS10420, RL_RS36075, RL_RS00780, RL_RS30575, RL_RS35920, RL_RS09830, RL_RS20135, RL_RS09095, dhaL, RL_RS37400, RL_RS15005, dhaK, RL_RS34850, fdhA, RL_RS22640, fdhF, RL_RS22655, RL_RS22660, RL_RS25280, RL_RS25285, fghA, RL_RS35520, gfa, RL_RS32525, katE, katG, pdhA, RL_RS11610, RL_RS11615, lpdA, RL_RS25555, RL_RS00185, pyk